One subsystem of EMBL GEMs Streptomyces scabiei 87 22, a genome-scale metabolic model of Streptomyces scabiei 87 22: 11 reactions and 17 genes.
The model file names no subsystems; reactions are grouped by the subsystem or pathway that their identifiers have in BiGG, VMH, KEGG or MetaCyc, so a group may be only a fragment of its pathway.

- CoA + S Succinyldihydrolipoamide => Succinyl-CoA + Dihydrolipoamide in the cytosol. Oxoglutarate dehydrogenase (dihydrolipoamide S-succinyltransferase) (EC 2.3.1.61), encoded by sucB [WP_013004259_1].
- ATP + CoA + Succinate <=> ADP + Phosphate + Succinyl-CoA in the cytosol. Succinyl-CoA synthetase (ADP-forming) (EC 6.2.1.5), encoded by sucD [WP_013001320_1] and WP_013001321.1.
- Fumarate + Menaquinol 8 => Menaquinone 8 + Succinate in the cytosol. Fumarate reductase, encoded by (WP_013000926.1 and ACSCB3_RS27790 [WP_013001269_1] and sdhA [WP_013001270_1] and sdhC [WP_078531457_1]) or (ACSCB3_RS29655 [WP_013000927_1] and ACSCB3_RS27790 [WP_013001269_1] and sdhA [WP_013001270_1] and sdhC [WP_078531457_1]) or (ACSCB3_RS27790 [WP_013001269_1] and sdhA [WP_013001270_1] and ACSCB3_RS27780 [WP_013001271_1] and sdhC [WP_078531457_1]).
- 2-Demethylmenaquinol 8 + Fumarate => 2-Demethylmenaquinone 8 + Succinate in the cytosol. Fumarate reductase (EC 1.3.99.1), encoded by (WP_013000926.1 and ACSCB3_RS27790 [WP_013001269_1] and sdhA [WP_013001270_1] and sdhC [WP_078531457_1]) or (ACSCB3_RS29655 [WP_013000927_1] and ACSCB3_RS27790 [WP_013001269_1] and sdhA [WP_013001270_1] and sdhC [WP_078531457_1]) or (ACSCB3_RS27790 [WP_013001269_1] and sdhA [WP_013001270_1] and ACSCB3_RS27780 [WP_013001271_1] and sdhC [WP_078531457_1]).
- Fumarate + H2O <=> L-Malate in the cytosol. Fumarase (EC 4.2.1.2), encoded by WP_013001104.1 or WP_013001106.1.
- L-Malate + NAD+ <=> H+ + NADH + Oxaloacetate in the cytosol. Malate dehydrogenase (EC 1.1.1.37), encoded by WP_013001309.1.
- Acetyl-CoA + H2O + Oxaloacetate => Citrate + CoA + H+ in the cytosol. Citrate synthase (EC 2.3.3.3), encoded by ACSCB3_RS19840 [WP_013002756_1] or ACSCB3_RS16465 [WP_013003465_1].
- Citrate <=> Isocitrate in the cytosol. Aconitase (EC 4.2.1.3), encoded by acnA [WP_012999947_1].
- Isocitrate + NADP+ <=> 2-Oxoglutarate + CO2 + NADPH in the cytosol. Isocitrate dehydrogenase (NADP) (EC 1.1.1.42), encoded by WP_012999117.1.
- 2-Oxoglutarate + H+ => CO2 + Succinic semialdehyde in the cytosol. 2 oxoglutarate decarboxylase (EC 4.1.1.71), encoded by WP_013000761.1.
- FADH2 + Fumarate => FAD + Succinate in the cytosol. Succinate dehydrogenase (EC 1.3.5.1), encoded by (WP_013000926.1 and ACSCB3_RS27790 [WP_013001269_1] and sdhA [WP_013001270_1] and sdhC [WP_078531457_1]) or (ACSCB3_RS29655 [WP_013000927_1] and ACSCB3_RS27790 [WP_013001269_1] and sdhA [WP_013001270_1] and sdhC [WP_078531457_1]) or (ACSCB3_RS27790 [WP_013001269_1] and sdhA [WP_013001270_1] and ACSCB3_RS27780 [WP_013001271_1] and sdhC [WP_078531457_1]).

Subsystem: Citric Acid Cycle